Organism: Jannaschia faecimaris. Proteins placed by automatic annotation (unreviewed entries).

Sub-pathway: AMP from ADP
Step 1 of 1: adenylate kinase (EC 2.7.4.3). Genes: adk (SAMN05444004_11963, A0A1H3TSY4)
  AMP + ATP = 2 ADP [RHEA:12973]

Sub-pathway: AMP from adenine
Step 1 of 1: adenine phosphoribosyltransferase (EC 2.4.2.7). Genes: apt (SAMN05444004_10395, A0A1H3ML57)
  AMP + diphosphate = 5-phospho-alpha-D-ribose 1-diphosphate + adenine [RHEA:16609]

Pathway: AMP biosynthesis via salvage pathway (purine metabolism) in Jannaschia faecimaris.
